A KEGG organism pathway
Organism: Elaeis guineensis (African oil palm) (Eukaryotes > Plants > Monocots > Palm family)
Projected from a reference pathway through KEGG orthologs, so not all of it need apply to this organism.

## Reactions
* L-Leucine <=> 4-Methyl-2-oxopentanoate. L-Leucine + 2-Oxoglutarate <=> 4-Methyl-2-oxopentanoate + L-Glutamate (R01090, EC 2.6.1.42). Catalysed by branched-chain amino acid aminotransferase: 105055889, 105058185, 105058186, 140853264.
* L-Valine <=> 3-Methyl-2-oxobutanoic acid. L-Valine + 2-Oxoglutarate <=> 3-Methyl-2-oxobutanoic acid + L-Glutamate (R01214, EC 2.6.1.42). Catalysed by branched-chain amino acid aminotransferase: 105055889, 105058185, 105058186, 140853264.
* L-Isoleucine <=> (S)-3-Methyl-2-oxopentanoic acid. L-Isoleucine + 2-Oxoglutarate <=> (S)-3-Methyl-2-oxopentanoic acid + L-Glutamate (R02199, EC 2.6.1.42). Catalysed by branched-chain amino acid aminotransferase: 105055889, 105058185, 105058186, 140853264.
* 2-(2'-Methylthio)ethylmalic acid <=> 3-(2'-Methylthio)ethylmalic acid (R08620, EC 4.2.1.170). Catalysed by 3-isopropylmalate/(R)-2-methylmalate dehydratase large subunit: 105042510, 105042511.
* 2-Oxo-5-methylthiopentanoic acid <=> Homomethionine. 2-Oxo-5-methylthiopentanoic acid + L-Amino acid <=> Homomethionine + 2-Oxo acid (R08622, EC 2.6.1.-). Catalysed by branched-chain amino acid aminotransferase: 105055889, 105058185, 105058186, 140853264.
* 2-(3'-Methylthio)propylmalic acid <=> 3-(3'-Methylthio)propylmalic acid (R08624, EC 4.2.1.170). Catalysed by 3-isopropylmalate/(R)-2-methylmalate dehydratase large subunit: 105042510, 105042511.
* 2-Oxo-6-methylthiohexanoic acid <=> Dihomomethionine. 2-Oxo-6-methylthiohexanoic acid + L-Amino acid <=> Dihomomethionine + 2-Oxo acid (R08626, EC 2.6.1.-). Catalysed by branched-chain amino acid aminotransferase: 105055889, 105058185, 105058186, 140853264.
* 2-(4'-Methylthio)butylmalic acid <=> 3-(4'-Methylthio)butylmalic acid (R08628, EC 4.2.1.170). Catalysed by 3-isopropylmalate/(R)-2-methylmalate dehydratase large subunit: 105042510, 105042511.
* 2-(5'-Methylthio)pentylmalic acid <=> 3-(5'-Methylthio)pentylmalic acid (R08634, EC 4.2.1.170). Catalysed by 3-isopropylmalate/(R)-2-methylmalate dehydratase large subunit: 105042510, 105042511.
* 2-(6'-Methylthio)hexylmalic acid <=> 3-(6'-Methylthio)hexylmalic acid (R08641, EC 4.2.1.170). Catalysed by 3-isopropylmalate/(R)-2-methylmalate dehydratase large subunit: 105042510, 105042511.
* 2-(7'-Methylthio)heptylmalic acid <=> 3-(7'-Methylthio)heptylmalic acid (R08645, EC 4.2.1.170). Catalysed by 3-isopropylmalate/(R)-2-methylmalate dehydratase large subunit: 105042510, 105042511.

Name of this pathway: Glucosinolate biosynthesis - Elaeis guineensis (African oil palm)
KEGG pathway egu00966
Class: Metabolism > Biosynthesis of other secondary metabolites

Glucosinolates are biologically active secondary metabolites found in Brassicaceae (mustard family) and related families.These compounds are genetically variable within plant species and used as natural pesticides, such as against insect herbivores. All glucosinolates share a common structure consisting of a beta-thioglucose moiety, a sulfonated oxime moiety, and a variable aglycone side chain derived from an alpha-amino acid. Genes encoding glucosinolate biosynthetic enzymes have been identified in Arabidopsis thaliana by genetic polymorphisms and loss-of-function mutations. This map shows examples of side chain elongation in methionine-derived glucosinolates and the core pathway for biosynthesis of glucosinolates from amino acids.
